Organism: Pteropus alecto. Proteins placed by automatic annotation (unreviewed entries).

Member: adenylyl-sulfate kinase (EC 2.7.1.25); sulfate adenylyltransferase (EC 2.7.7.4). Genes: PAL_GLEAN10022593 (L5K4E5)
  adenosine 5'-phosphosulfate + ATP = 3'-phosphoadenylyl sulfate + ADP + H(+) [RHEA:24152]
  sulfate + ATP + H(+) = adenosine 5'-phosphosulfate + diphosphate [RHEA:18133]

Pathway: sulfate assimilation (sulfur metabolism) in Pteropus alecto.
